Ascorbate and aldarate metabolism - Aquirufa antheringensis
KEGG pathway aanh00053
Organism: Aquirufa antheringensis (Prokaryotes > Bacteria > Bacteroidota > Aquirufa)
Projected from a reference pathway through KEGG orthologs, so not all of it need apply to this organism.
Class: Metabolism > Carbohydrate metabolism

[Reactions]
- UDP-glucose => UDP-glucuronate. UDP-glucose + H2O + 2 NAD+ <=> UDP-glucuronate + 2 NADH + 2 H+ (R00286, EC 1.1.1.22). Catalysed by UDPglucose 6-dehydrogenase: G9X63_04155, G9X63_09095.
- L-Gulonate <=> L-Gulono-1,4-lactone. L-Gulono-1,4-lactone + H2O <=> L-Gulonate (R02933, EC 3.1.1.17). Catalysed by gluconolactonase: G9X63_02300.
- myo-Inositol => D-Glucuronate. myo-Inositol + Oxygen <=> D-Glucuronate + H2O (R01184, EC 1.13.99.1). Catalysed by inositol oxygenase: G9X63_02085.
- D-Glucuronolactone <=> D-Glucarate. D-Glucuronolactone + NAD+ + 2 H2O <=> D-Glucarate + NADH + H+ (R02957, EC 1.2.1.3). Catalysed by aldehyde dehydrogenase (NAD+): G9X63_10020.
- 2,5-Dioxopentanoate <=> 2-Oxoglutarate. 2,5-Dioxopentanoate + NADP+ + H2O <=> 2-Oxoglutarate + NADPH + H+ (R00264, EC 1.2.1.26, 1.2.1.3). Catalysed by aldehyde dehydrogenase (NAD+): G9X63_10020; 2,5-dioxopentanoate dehydrogenase: G9X63_08790.
- 2-Dehydro-3-deoxy-D-xylonate <=> 2,5-Dioxopentanoate. 2-Dehydro-3-deoxy-D-xylonate <=> 2,5-Dioxopentanoate + H2O (R09186, EC 4.2.1.141). Catalysed by 2-dehydro-3-deoxy-D-arabinonate dehydratase: G9X63_08795.
- L-Arabinonate <=> 2-Dehydro-3-deoxy-L-arabinonate. L-Arabinonate <=> 2-Dehydro-3-deoxy-L-arabinonate + H2O (R02522, EC 4.2.1.25). Catalysed by L-arabonate dehydrase: G9X63_10110.
